Organism: Rhodovulum steppense. Proteins placed by automatic annotation (unreviewed entries).

Sub-pathway: L-seryl-tRNA(Sec) from L-serine and tRNA(Sec)
Step 1 of 1: serine--tRNA ligase (EC 6.1.1.11). Genes: serS (EV216_11046, A0A4R1YUH0)
  tRNA(Sec) + L-serine + ATP = L-seryl-tRNA(Sec) + AMP + diphosphate + H(+) [RHEA:42580]
  tRNA(Ser) + L-serine + ATP = L-seryl-tRNA(Ser) + AMP + diphosphate + H(+) [RHEA:12292]

Pathway: selenocysteinyl-tRNA(Sec) biosynthesis (aminoacyl-trna biosynthesis) in Rhodovulum steppense.
